One subsystem of KBase model GCF_000317065.1, a genome-scale metabolic model of Thalassoporum mexicanum PCC 7367: 4 reactions and 2 genes.
The model file names no subsystems; reactions are grouped by the subsystem or pathway that their identifiers have in BiGG, VMH, KEGG or MetaCyc, so a group may be only a fragment of its pathway.

- PPi + Propionyladenylate -> ATP + Propionate in the cytosol. ATP:propanoate adenylyltransferase (EC 6.2.1.1, 6.2.1.17), encoded by PSE7367_RS10215. KEGG R01354.
- ATP + CoA + Propionate <-> ADP + Phosphate + Propionyl-CoA in the cytosol. Propanoate:CoA ligase (ADP-forming) (EC 6.2.1.13), encoded by PSE7367_RS10215. KEGG R00920.
- ATP + Propionate <-> ADP + Propionyl phosphate in the cytosol. ATP:propanoate phosphotransferase (EC 2.7.2.1, 2.7.2.15), encoded by PSE7367_RS17720. KEGG R01353.
- CoA + Propionyladenylate -> AMP + H+ + Propionyl-CoA in the cytosol. Propionyladenylate:CoA propionyltransferase (EC 6.2.1.1, 6.2.1.17), encoded by PSE7367_RS10215. KEGG R00926.

Subsystem: Propanoate metabolism